Fatty acid metabolism in Corythaixoides concolor

Class: Lipid metabolism. Proteins placed by automatic annotation (unreviewed entries).

Member: palmitoyl-CoA hydrolase (EC 3.1.2.2). Genes: Acot11 (CORCON_R03005, A0A7L0EZN3)
  hexadecanoyl-CoA + H2O = hexadecanoate + CoA + H(+) [RHEA:16645]
  tetradecanoyl-CoA + H2O = tetradecanoate + CoA + H(+) [RHEA:40119]
  dodecanoyl-CoA + H2O = dodecanoate + CoA + H(+) [RHEA:30135]
  butanoyl-CoA + H2O = butanoate + CoA + H(+) [RHEA:40111]
Member: acetyl-CoA hydrolase (EC 3.1.2.1). Genes: Acot12 (CORCON_R02773, A0A7L0G051)
  butanoyl-CoA + H2O = butanoate + CoA + H(+) [RHEA:40111]
  acetyl-CoA + H2O = acetate + CoA + H(+) [RHEA:20289]
  hexanoyl-CoA + H2O = hexanoate + CoA + H(+) [RHEA:40115]
Other members. Genes: Tmem189 (CORCON_R03292, A0A7L0F6Y0)
